MapMan bin: Carbohydrate metabolism > starch metabolism > granule initiation > initiation factor (MFP1)
Species: Solanum lycopersicum
Database: MapMan bin assignment (PLAZA 5.0)
Identifier: 3.2.1.4
Parent bin: Carbohydrate metabolism > starch metabolism > granule initiation

Genes assigned to this bin (1):
- MFP1 (MAR-binding filament-like protein 1)
